Mrnip
Organism: Mus musculus (translated from human by orthology)
Evidence: text mining, prediction, high-throughput screens or automatic expansion of pathway diagrams; not curated as such by hand
Identifier: Q9D1F5
Protein name: MRN complex-interacting protein

Text-mined or predicted regulation:
- Transcription factors without a cited paper, each regulates transcription of Mrnip: Cebpa, Ctcf, E2f1, E2f4, Egr1, Ets1, Fos, Hnf4a, Mitf, Prdm14, Tfap2c, Znf263 [PAZAR, DoRothEA confidence D]; Hmgn3, Mynn, Nr1h2, Pax6, Zbtb33 [ReMap, DoRothEA confidence D]